Acetyl-CoA biosynthesis in Trueperella bernardiae

Class: Metabolic intermediate biosynthesis. Proteins placed by automatic annotation (unreviewed entries).

Sub-pathway: acetyl-CoA from acetate
Step 1 of 2: acetate kinase (EC 2.7.2.1). Genes: ackA (AQZ59_01334, A0A0W1KJD0)
  acetate + ATP = acetyl phosphate + ADP [RHEA:11352]
